Vesicle trafficking > exocytic trafficking > exocytosis regulation > Exocyst-associated SCD complex
Lonicera japonica, MapMan bin assignment (PLAZA 5.0)

Identifier: 22.5.2.1
Parent bin: Vesicle trafficking > exocytic trafficking > exocytosis regulation
Child terms with annotated genes: Vesicle trafficking > exocytic trafficking > exocytosis regulation > Exocyst-associated SCD complex > component SCD1 (1); Vesicle trafficking > exocytic trafficking > exocytosis regulation > Exocyst-associated SCD complex > component SCD2 (2)

Vesicle trafficking > exocytic trafficking > exocytosis regulation > Exocyst-associated SCD complex > component SCD1 (1):
Lj5C147T4

Vesicle trafficking > exocytic trafficking > exocytosis regulation > Exocyst-associated SCD complex > component SCD2 (2):
Lj6A836G34, Lj9A675T37
